Organism: Patiriisocius marinus. Proteins placed by automatic annotation (unreviewed entries).

Sub-pathway: FMN from riboflavin (ATP route)
Step 1 of 1: riboflavin kinase (EC 2.7.1.26); FAD synthase (EC 2.7.7.2). Genes: ribF (ULMA_05360, A0A5J4IXU9)
  riboflavin + ATP = FMN + ADP + H(+) [RHEA:14357]
  FMN + ATP + H(+) = FAD + diphosphate [RHEA:17237]

Pathway: FMN biosynthesis (cofactor biosynthesis) in Patiriisocius marinus.
